Siroheme biosynthesis in Phenylobacterium kunshanense

Class: Porphyrin-containing compound metabolism. Proteins placed by automatic annotation (unreviewed entries).

Sub-pathway: sirohydrochlorin from precorrin-2
Step 1 of 1: precorrin-2 dehydrogenase (EC 1.3.1.76). Genes: DJ019_06540 (A0A328BJB0)
  precorrin-2 + NAD(+) = sirohydrochlorin + NADH + 2 H(+) [RHEA:15613]

Not placed at a step:
Other members. Genes: cobA (DJ019_17570, A0A328B824), cobA (DJ019_17710, A0A328BBH6)
